Organism: Cladophialophora immunda. Proteins placed by automatic annotation (unreviewed entries).

Sub-pathway: protein N(6)-(lipoyl)lysine from octanoyl-[acyl-carrier-protein]
Step 2 of 2: lipoyl synthase (EC 2.8.1.8). Genes: PV07_10686 (A0A0D2C3M2)
  [[Fe-S] cluster scaffold protein carrying a second [4Fe-4S](2+) cluster] + N(6)-octanoyl-L-lysyl-[protein] + 2 oxidized [2Fe-2S]-[ferredoxin] + 2 S-adenosyl-L-methionine + 4 H(+) = [[Fe-S] cluster scaffold protein] + N(6)-[(R)-dihydrolipoyl]-L-lysyl-[protein] + 4 Fe(3+) + 2 hydrogen sulfide + 2 5'-deoxyadenosine + 2 L-methionine + 2 reduced [2Fe-2S]-[ferredoxin] [RHEA:16585]

Pathway: protein lipoylation via endogenous pathway (protein modification) in Cladophialophora immunda.
